Pathway: Neuroactive ligand signaling - Ornithorhynchus anatinus (platypus)
KEGG pathway oaa04082
Organism: Ornithorhynchus anatinus (platypus) (Eukaryotes > Animals > Mammals > Monotremata)
Projected from a reference pathway through KEGG orthologs, so not all of it need apply to this organism.
Class: Environmental Information Processing > Signaling molecules and interaction

Interactions and regulation (reference wiring, genes placed by orthology):
Key: -> activation, -| inhibition, => induced expression, =| repressed expression, --- binding, -+- dissociation, ..> indirect effect, -/- lost interaction, ... state change.
L-Glutamate is linked to GRM1/GRM5, GRM3 group (GRM3, GRM2, GRM4, GRM8, GRM7, GRM6), GRIN3A group (GRIN3A, GRIN3B, GRIN1, GRIN2A, GRIN2B, GRIN2C, GRIN2D), GRIA1 group (GRIA1, GRIA2, GRIA3, GRIA4), GRIK1 group (GRIK1, GRIK2, GRIK3, GRIK4, GRIK5) and SLC1A1 group (SLC1A1, SLC1A2, SLC1A3, SLC1A7, 103168889 [SLC1A6], 114806503 [SLC1A7]) (relation type not given)
GRM1/GRM5 -> 100080691 [GNAQ]/100080718 [GNAQ]; GNAS
100080691 [GNAQ]/100080718 [GNAQ] -> PLCB1 group (PLCB1, PLCB3, PLCB4, PLCB2)
PLCB1 group is linked to PRKCA/PRKCB/PRKCG via Diacylglycerol
GNAS -> ADCY1 group (ADCY1, ADCY2, ADCY3, ADCY5, ADCY6, ADCY7, ADCY8, ADCY9, ADCY4)
ADCY1 group is linked to PRKACB/PRKX/PRKACA via 3',5'-Cyclic AMP
GRM3 group -> GNB5 group (GNB5, GNAI1, GNAI2, GNAI3, GNAO1, GNB1, GNB2, GNB3, GNG3, GNG4, GNG5, GNG7, GNG10, GNGT1, GNGT2, GNG13, GNG2, GNG14, GNG12, GNB4, GNG8, 100087037 [GNB5], 100074566 [GNAO], 114813799 [GNG11])
GNB5 group -| ADCY2 group (ADCY1, ADCY2, ADCY3, ADCY5, ADCY6, ADCY7, ADCY8, ADCY9, ADCY4, 100076186 [GABRR], 100082926 [GABRR])
Calcium cation/Sodium cation is linked to GRIN3A group (relation type not given)
Sodium cation is linked to GRIA1 group (relation type not given)
L-Adrenaline/L-Noradrenaline is linked to ADRA1D/ADRA1B/ADRA1A, ADRB1/ADRB2, ADRA2A group (ADRA2A, ADRA2B, ADRA2C, 100082368 [ADRA2A]) and SLC6A2 (relation type not given)
ADRA1D/ADRA1B/ADRA1A -> GNA11 group (GNA11, 114808753 [GNA11], 100080691 [GNAQ], 100080718 [GNAQ])
GNA11 group -> PLCB1 group
ADRA2A group -> GNB5 group
GNB5 group -| ADCY1 group
ADRB1/ADRB2 -> GNAS
L-Adrenaline/L-Noradrenaline is linked to SLC18A1/SLC18A2 (relation type not given)
Sodium cation/Calcium cation is linked to GRIK1 group (relation type not given)
L-Glutamate is linked to SLC17A8/SLC17A6/SLC17A7 (relation type not given)
Histamine is linked to HRH1/100073660 [HRH1], HRH2 and HRH3/100091703 [HRH3] (relation type not given)
HRH3/100091703 [HRH3] -> GNB5 group
HRH2 -> GNAS
HRH1/100073660 [HRH1] -> GNA11 group
Histamine is linked to SLC18A1/SLC18A2 (relation type not given)
4-Aminobutanoate is linked to GABBR1/GABBR2, GABRA6 group (GABRA6, GABRA5, GABRA3, GABRA4, GABRA2, GABRA1, GABRB3, GABRB2, GABRD, GABRG2, GABRG3, GABRG1, GABRP, 100076186 [GABRR], 100082926 [GABRR], 100083721 [GABRB], 100083627 [GABRE]) and SLC6A1 group (SLC6A1, SLC6A11, SLC6A13, 100087388 [SLC6A1], 100080274 [SLC6A12]) (relation type not given)
GABBR1/GABBR2 -> GNB5 group
Glycine is linked to GLRA1/GLRB/GLRA3 and SLC6A5/SLC6A9 (relation type not given)
Cl- is linked to GLRA1/GLRB/GLRA3 (relation type not given)
4-Aminobutanoate is linked to SLC32A1 (relation type not given)
ATP/ADP/UTP is linked to P2RY1/100088651 [P2RY2] (relation type not given)
P2RY1/100088651 [P2RY2] -> GNA11 group
Acetylcholine is linked to CHRM1/CHRM5/CHRM3, CHRM2/CHRM4/100090822 [CHRM4] and CHRNA3 group (CHRNA3, CHRNA4, CHRNA7, CHRNB2, CHRNB4, CHRNA6) (relation type not given)
CHRM2/CHRM4/100090822 [CHRM4] -> GNB5 group
CHRM1/CHRM5/CHRM3 -> GNA11 group
Glycine is linked to SLC32A1 (relation type not given)
ADP/UDP-glucose is linked to P2RY13/P2RY12/P2RY14 (relation type not given)
P2RY13/P2RY12/P2RY14 -> GNB5 group
ATP is linked to P2RX2 group (P2RX2, P2RX1, P2RX3, P2RX4, P2RX5, P2RX6) (relation type not given)
ATP is linked to ADORA1/ADORA3/100681636 [ADORA1] (relation type not given)
ADORA1/ADORA3/100681636 [ADORA1] -> GNAS
Adenosine is linked to ADORA2A/ADORA2B/100075051 [ADORA2A] (relation type not given)
ADORA2A/ADORA2B/100075051 [ADORA2A] -> GNB5 group
Sodium cation/Calcium cation is linked to P2RX2 group (relation type not given)
ACHE is linked to CHAT via Choline
CHAT is linked to SLC18A3 via Acetylcholine
Sodium cation/Calcium cation is linked to CHRNA3 group (relation type not given)
POMC -> MC3R/MC4R
MC3R/MC4R -> GNAS
ATP is linked to SLC17A9 (relation type not given)
Dopamine is linked to DRD1, DRD5/114812185 [DRD5], DRD2/DRD4 and SLC6A3 (relation type not given)
DRD1 -> 100080691 [GNAQ]/100080718 [GNAQ]
DRD2/DRD4 -> GNB5 group
GNB5 group -| ADCY5
DRD5/114812185 [DRD5] -> GNAL/GNAS
GNAL/GNAS -> ADCY5
ADCY5 is linked to PRKACB/PRKX/PRKACA via 3',5'-Cyclic AMP
Dopamine is linked to SLC18A1/SLC18A2 (relation type not given)
AGRP -| MC3R/MC4R
POMC -> OGFR group (OGFR, OGFRL1, OPRK1, OPRL1, OPRM1)
OGFR group -> GNB5 group
PDYN -> OGFR group
PENK -> OGFR group
TAC1 -> TACR1
TACR1 -> GNA11 group
Serotonin is linked to HTR2B/HTR2A/HTR2C, HTR4/HTR6/HTR7, HTR1A group (HTR1A, HTR1E, HTR1D, HTR1B, HTR1F, HTR5A, 100084719 [HTR1], 103170102 [HTR1], 100082060 [HTR5]), HTR3B/HTR3A and SLC6A4 (relation type not given)
HTR1A group -> GNB5 group
HTR4/HTR6/HTR7 -> GNAS
HTR2B/HTR2A/HTR2C -> GNA11 group
TAC1 -> TACR2
TACR2 -> GNA11 group
TAC3 -> TACR3/100088857 [TACR3]
TACR3/100088857 [TACR3] -> GNA11 group
Sodium cation is linked to HTR3B/HTR3A (relation type not given)
Serotonin is linked to SLC18A1/SLC18A2 (relation type not given)

Genes:
CHAT (100077991): choline O-acetyltransferase-like [K00623; EC 2.3.1.6]
ACHE (100087817): acetylcholinesterase-like [K01049; EC 3.1.1.7]
PRKCA (100079107): protein kinase C alpha type-like [K02677; EC 2.7.11.13]
CHRM1 (100086064): muscarinic acetylcholine receptor M1-like [K04129]
CHRM5 (114815970): muscarinic acetylcholine receptor M5 [K04129]
CHRM2 (100075952): muscarinic acetylcholine receptor M2-like [K04130]
CHRM3 (100084007): muscarinic acetylcholine receptor M3-like [K04131]
CHRM4 (100085485): muscarinic acetylcholine receptor M4 [K04132]
100090822: muscarinic acetylcholine receptor M4-like [K04132]
ADRA1A (100680572): alpha-1A adrenergic receptor-like [K04135]
ADRA1B (100074819): adrenoceptor alpha 1B [K04136]
ADRA1D (103169047): alpha-1D adrenergic receptor [K04137]
100082368: uncharacterized LOC100082368 [K04138]
ADRA2A (114817287): adrenergic receptor alpha-2A [K04138]
ADRA2B (100084448): adrenoceptor alpha 2B [K04139]
ADRA2C (100090717): alpha-2C adrenergic receptor-like [K04140]
ADRB1 (100082919): beta-1 adrenergic receptor-like [K04141]
ADRB2 (100086303): beta-2 adrenergic receptor [K04142]
DRD1 (100093565): D(1A) dopamine receptor [K04144]
DRD2 (100093143): D(2) dopamine receptor-like [K04145]
DRD4 (114810299): dopamine receptor D4 [K04147]
100073660: histamine H1 receptor-like [K04149]
HRH1 (120637982): histamine H1 receptor [K04149]
HRH2 (100084788): histamine H2 receptor isoform X2 [K04150]
HRH3 (100074372): histamine H3 receptor-like [K04151]
100091703: histamine H3 receptor-like [K04151]
HTR1A (100074733): 5-hydroxytryptamine receptor 1 [K04153]
HTR1E (100082532): 5-hydroxytryptamine receptor 1E-like [K04153]
HTR1D (100084342): 5-hydroxytryptamine receptor 1D-like [K04153]
100084719: 5-hydroxytryptamine receptor 1F-like [K04153]
103170102: 5-hydroxytryptamine receptor 1 [K04153]
HTR1B (114805748): 5-hydroxytryptamine receptor 1 [K04153]
HTR1F (120637975): 5-hydroxytryptamine receptor 1 [K04153]
HTR2B (100077777): 5-hydroxytryptamine (serotonin) receptor 2B, G protein-coupled [K04157]
HTR2A (100083607): 5-hydroxytryptamine (serotonin) receptor 2A, G protein-coupled [K04157]
HTR2C (100089114): 5-hydroxytryptamine receptor 2C [K04157]
HTR4 (100075879): 5-hydroxytryptamine receptor 4-like [K04160]
100082060: 5-hydroxytryptamine receptor 5A-like [K04161]
HTR5A (114815978): 5-hydroxytryptamine receptor 5A [K04161]
HTR6 (100085417): 5-hydroxytryptamine receptor 6-like [K04162]
HTR7 (100081612): 5-hydroxytryptamine receptor 7-like [K04163]
MC3R (100078727): melanocortin receptor 3-like [K04201]
MC4R (100073912): melanocortin receptor 4-like [K04202]
OPRK1 (100084129): kappa-type opioid receptor-like [K04214]
OPRM1 (100079578): mu-type opioid receptor-like [K04215]
OPRL1 (100075617): nociceptin receptor-like [K04216]
TACR1 (100082941): substance-P receptor [K04222]
TACR2 (100085449): substance-K receptor-like [K04223]
100088857: neuromedin-K receptor-like [K04224]
TACR3 (107547134): neuromedin-K receptor [K04224]
100681636: adenosine receptor A1-like [K04265]
ADORA1 (107547061): adenosine receptor A1 [K04265]
100075051: adenosine receptor A2a-like [K04266]
ADORA2A (103166702): adenosine receptor A2a [K04266]
ADORA2B (100078270): uncharacterized LOC100078270 [K04267]
ADORA3 (100087937): adenosine receptor A3-like [K04268]
100088651: P2Y purinoceptor 2-like [K04269]
P2RY1 (100080337): P2Y purinoceptor 1-like [K04270]
P2RY12 (100682030): P2Y purinoceptor 12 [K04298]
P2RY14 (100682093): P2Y purinoceptor 14-like [K04299]
PRKACB (100078846): cAMP-dependent protein kinase catalytic subunit alpha-like [K04345; EC 2.7.11.11]
PRKX (100083943): serine/threonine-protein kinase PRKX-like [K04345; EC 2.7.11.11]
PRKACA (100088079): cAMP-dependent protein kinase catalytic subunit alpha-like [K04345; EC 2.7.11.11]
GNG14 (100078907): guanine nucleotide-binding protein G(I)/G(S)/G(O) subunit gamma-12-like [K04347]
GNG12 (100081920): guanine nucleotide-binding protein G(I)/G(S)/G(O) subunit gamma-12-like [K04347]
100074566: guanine nucleotide-binding protein G(o) subunit alpha-like [K04534]
GNAO1 (100079602): guanine nucleotide-binding protein G(o) subunit alpha isoform X1 [K04534]
GNB1 (100077049): guanine nucleotide binding protein (G protein), beta polypeptide 1 [K04536]
GNB2 (114807890): guanine nucleotide-binding protein G(I)/G(S)/G(T) subunit beta-2 [K04537]
GNB4 (100073829): guanine nucleotide binding protein (G protein), beta polypeptide 4 [K04538]
GNB5 (100081114): guanine nucleotide-binding protein subunit beta-5-like [K04539]
100087037: guanine nucleotide-binding protein subunit beta-5-like [K04539]
GNG3 (100082845): guanine nucleotide-binding protein G(I)/G(S)/G(O) subunit gamma-3-like [K04540]
GNG4 (114805646): guanine nucleotide-binding protein G(I)/G(S)/G(O) subunit gamma-4 [K04541]
GNG5 (100092247): guanine nucleotide-binding protein G(I)/G(S)/G(O) subunit gamma-5-like [K04542]
GNG7 (100076953): guanine nucleotide-binding protein G(I)/G(S)/G(O) subunit gamma-7-like [K04543]
GNG8 (100088135): guanine nucleotide-binding protein G(I)/G(S)/G(O) subunit gamma-8 [K04544]
GNG10 (100081252): guanine nucleotide binding protein (G protein), gamma 10 [K04545]
114813799: guanine nucleotide-binding protein G(I)/G(S)/G(O) subunit gamma-11 [K04546]
GNG13 (100085219): guanine nucleotide-binding protein G(I)/G(S)/G(O) subunit gamma-13-like [K04547]
GNGT1 (100077961): guanine nucleotide-binding protein G(T) subunit gamma-T1-like [K04548]
GNGT2 (114815157): guanine nucleotide-binding protein G(I)/G(S)/G(O) subunit gamma-T2 [K04549]
GRM1 (100075372): glutamate receptor, metabotropic 1 [K04603]
GRM5 (100080549): metabotropic glutamate receptor 5-like [K04604]
GRM3 (100085098): metabotropic glutamate receptor 3-like [K04605, K04606]
GRM2 (100089261): glutamate receptor, metabotropic 2 [K04605]
GRM4 (100091057): metabotropic glutamate receptor 4-like [K04607]
GRM8 (100077390): glutamate receptor, metabotropic 8 [K04608, K04610]
GRM7 (100086700): metabotropic glutamate receptor 7-like [K04608, K04609]
GRM6 (100092360): glutamate receptor, metabotropic 6 [K04608]
GABBR1 (100074873): gamma-aminobutyric acid type B receptor [K04615]
GABBR2 (100092314): gamma-aminobutyric acid (GABA) B receptor, 2 [K04615]
GNAI1 (100075665): guanine nucleotide-binding protein G(i) subunit alpha-1-like [K04630]
GNAI2 (100077742): guanine nucleotide-binding protein G(i) subunit alpha-2 isoform X1 [K04630]
GNAI3 (100089995): guanine nucleotide-binding protein G(k) subunit alpha-like [K04630]
GNAS (100080392): guanine nucleotide-binding protein G(s) subunit alpha-like [K04632]
GNAL (100077658): guanine nucleotide-binding protein G(olf) subunit alpha [K04633]
100080691: guanine nucleotide-binding protein G(q) subunit alpha-like [K04634]
100080718: guanine nucleotide-binding protein G(q) subunit alpha-like [K04634]
GNA11 (100084804): guanine nucleotide-binding protein subunit alpha-11-like [K04635]
114808753: guanine nucleotide-binding protein subunit alpha-11-like [K04635]
CHRNA3 (100082458): cholinergic receptor, nicotinic, alpha 3 (neuronal) [K04805]
CHRNA4 (100075024): neuronal acetylcholine receptor subunit alpha-4-like [K04806]
CHRNA6 (100078739): neuronal acetylcholine receptor subunit alpha-6-like [K04808]
CHRNA7 (100087588): neuronal acetylcholine receptor subunit alpha-7-like [K04809]
CHRNB2 (100091771): nicotinic acetylcholine receptor beta-2 [K04813]
CHRNB4 (100681507): neuronal acetylcholine receptor subunit beta-4-like [K04815]
HTR3B (100088915): 5-hydroxytryptamine receptor 3 [K04819]
HTR3A (100090306): 5-hydroxytryptamine receptor 3A-like [K04819]
100087388: sodium- and chloride-dependent GABA transporter 1-like [K05034]
SLC6A1 (103164714): solute carrier family 6 (neurotransmitter transporter, GABA) member 1 [K05034]
SLC6A2 (100077203): solute carrier family 6 (neurotransmitter transporter, noradrenalin) member 2 [K05035]
SLC6A3 (100074809): sodium-dependent dopamine transporter-like [K05036]
SLC6A4 (100078918): sodium-dependent serotonin transporter-like [K05037]
SLC6A5 (100073980): solute carrier family 6 (neurotransmitter transporter, glycine) member 5/9 [K05038]
SLC6A9 (100092021): solute carrier family 6 (neurotransmitter transporter, glycine) member 5/9 [K05038]
SLC6A11 (100073974): solute carrier family 6 (neurotransmitter transporter, GABA) member 11 [K05044]
100080274: solute carrier family 6 (neurotransmitter transporter, betaine/GABA) member 12 [K05045]
SLC6A13 (100080243): solute carrier family 6 (neurotransmitter transporter, GABA) member 13 [K05046]
GABRA6 (100074052): gamma-aminobutyric acid (GABA) A receptor, alpha 6 [K05175]
GABRA5 (100074164): gamma-aminobutyric acid receptor subunit alpha-5-like [K05175]
GABRA3 (100083664): gamma-aminobutyric acid (GABA) A receptor, alpha 3 [K05175]
GABRA4 (100093065): gamma-aminobutyric acid receptor subunit alpha [K05175]
GABRA2 (100093503): gamma-aminobutyric acid (GABA) A receptor, alpha 2 [K05175]
GABRA1 (103164700): gamma-aminobutyric acid receptor subunit alpha [K05175]
GABRB3 (100074035): gamma-aminobutyric acid (GABA) A receptor, beta 3 [K05181]
GABRB2 (100074093): gamma-aminobutyric acid (GABA) A receptor, beta 2 [K05181]
100083721: gamma-aminobutyric acid receptor subunit beta-4-like [K05181, K05192]
GABRD (100089238): gamma-aminobutyric acid receptor subunit delta [K05184]
100083627: gamma-aminobutyric acid receptor subunit epsilon [K05185]
GABRG2 (100073855): gamma-aminobutyric acid receptor subunit gamma-2-like [K05186]
GABRG3 (100074195): gamma-aminobutyric acid receptor subunit gamma [K05186]
GABRG1 (100093506): gamma-aminobutyric acid receptor subunit gamma-1-like [K05186]
GABRP (100077545): gamma-aminobutyric acid (GABA) A receptor, pi [K05189]
100076186: gamma-aminobutyric acid receptor subunit rho-1-like [K05190]
100082926: gamma-aminobutyric acid receptor subunit rho-2-like [K05190]
GLRA1 (100077594): glycine receptor, alpha 1 [K05193]
GLRA3 (100074017): glycine receptor subunit alpha-3-like [K05195]
GLRB (100079722): glycine receptor, beta [K05196]
GRIA1 (100075295): glutamate receptor, ionotropic, AMPA 1 [K05197]
GRIA2 (100079654): glutamate receptor, ionotropic, AMPA 2 [K05198]
GRIA3 (100079680): glutamate receptor, ionotropic, AMPA 3 [K05199]
GRIA4 (100078422): glutamate receptor, ionotropic, AMPA 4 [K05200]
GRIK1 (100089726): glutamate receptor, ionotropic kainate 1 [K05201]
GRIK2 (100074816): glutamate receptor, ionotropic, kainate 5 [K05202]
GRIK3 (100079114): glutamate receptor [K05203]
GRIK4 (100073796): glutamate receptor, ionotropic, kainate 4 [K05204]
GRIK5 (100078258): glutamate receptor [K05205]
GRIN1 (100082705): glutamate [NMDA] receptor subunit zeta-1-like [K05208]
GRIN2A (100074436): glutamate [NMDA] receptor subunit epsilon-1-like [K05209]
GRIN2B (100090612): glutamate [NMDA] receptor subunit epsilon-2-like [K05210]
GRIN2C (100681823): LOW QUALITY PROTEIN: glutamate receptor ionotropic, NMDA 2C [K05211]
GRIN2D (100084653): glutamate receptor ionotropic, NMDA 2D [K05212]
GRIN3A (100080844): glutamate receptor, ionotropic, N-methyl-D-aspartate 3A [K05213]
GRIN3B (100092855): glutamate receptor ionotropic, NMDA 3B [K05214]
P2RX1 (100087194): P2X purinoceptor 1-like [K05215]
P2RX2 (100080197): P2X purinoceptor 2-like [K05216]
P2RX3 (100086691): P2X purinoceptor 3 [K05217]
P2RX4 (100090378): P2X purinoceptor 4-like [K05218]
P2RX5 (100077854): P2X purinoceptor 5-like [K05219]
P2RX6 (100084240): P2X purinoceptor 6-like [K05221]
POMC (100078749): pro-opiomelanocortin B-like [K05228]
AGRP (103164664): agouti related protein [K05231]
TAC1 (100087493): protachykinin-1-like [K05239]
TAC3 (103168342): tachykinin 3 [K05240]
SLC1A1 (100073939): solute carrier family 1 (neuronal/epithelial high affinity glutamate transporter, system Xag), member 1 [K05612]
SLC1A2 (100076652): excitatory amino acid transporter 2-like [K05613]
SLC1A3 (100086711): excitatory amino acid transporter 1 [K05614]
103168889: solute carrier family 1 (high affinity glutamate/aspartate transporter), member 6 [K05617]
SLC1A7 (100074539): excitatory amino acid transporter 5-like [K05618]
114806503: solute carrier family 1 (glutamate transporter), member 7 [K05618]
DRD5 (100092962): D(1B) dopamine receptor-like [K05840]
114812185: dopamine receptor D5 [K05840]
PLCB1 (100078508): 1-phosphatidylinositol-4 [K05858; EC 3.1.4.11]
PLCB3 (100081349): 1-phosphatidylinositol 4,5-bisphosphate phosphodiesterase beta-3 [K05858; EC 3.1.4.11]
PLCB4 (100084272): 1-phosphatidylinositol 4,5-bisphosphate phosphodiesterase beta-4 isoform X1 [K05858; EC 3.1.4.11]
PLCB2 (100086536): 1-phosphatidylinositol 4,5-bisphosphate phosphodiesterase beta-2 [K05858; EC 3.1.4.11]
GNB3 (100090311): guanine nucleotide-binding protein G(I)/G(S)/G(T) subunit beta-3-like [K07825]
GNG2 (100084993): guanine nucleotide-binding protein G(I)/G(S)/G(O) subunit gamma-2-like [K07826]
ADCY1 (103168601): LOW QUALITY PROTEIN: adenylate cyclase type 1 [K08041; EC 4.6.1.1]
ADCY2 (100089708): adenylate cyclase 2 (brain) [K08042; EC 4.6.1.1]
ADCY3 (100085901): adenylate cyclase 3 [K08043; EC 4.6.1.1]
ADCY4 (103168714): adenylate cyclase type 4 isoform X1 [K08044; EC 4.6.1.1]
ADCY5 (114811232): adenylate cyclase type 5 [K08045; EC 4.6.1.1]
ADCY6 (100081118): adenylate cyclase type 6-like [K08046; EC 4.6.1.1]
ADCY7 (100076221): adenylate cyclase type 7-like [K08047; EC 4.6.1.1]
ADCY8 (100077908): adenylate cyclase 8 (brain) [K08048; EC 4.6.1.1]
ADCY9 (100080569): adenylate cyclase type 9-like [K08049; EC 4.6.1.1]
SLC18A1 (100073866): solute carrier family 18 (vesicular monoamine), member 1 [K08155]
SLC18A2 (100081376): solute carrier family 18 (vesicular monoamine), member 2 [K08155]
P2RY13 (100086712): P2Y purinoceptor 13-like [K08388]
SLC17A8 (100073458): solute carrier family 17 (sodium-dependent inorganic phosphate cotransporter), member 8 [K12302]
SLC17A6 (100680547): vesicular glutamate transporter 2-like [K12302]
SLC17A7 (114814644): MFS transporter, ACS family, solute carrier family 17 (sodium-dependent inorganic phosphate cotransporter), member 6/7/8 [K12302]
SLC17A9 (100074354): MFS transporter, ACS family, solute carrier family 17 (sodium-dependent inorganic phosphate cotransporter), member 9 [K12303]
SLC5A7 (100090695): high affinity choline transporter 1-like [K14387]
SLC18A3 (100091000): probable vesicular acetylcholine transporter-A-like [K14636]
SLC32A1 (100081840): vesicular inhibitory amino acid transporter-like [K15015]
PDYN (103167988): proenkephalin-B isoform X1 [K15840]
PENK (100083341): proenkephalin A [K18832]
PRKCB (100074181): protein kinase C beta type isoform X1 [K19662; EC 2.7.11.13]
PRKCG (100085442): protein kinase C gamma type [K19663; EC 2.7.11.13]
OGFR (100074631): opioid growth factor receptor [K27951]
OGFRL1 (100681308): opioid growth factor receptor [K27951]
